A KEGG organism pathway
Organism: Papilio machaon (common yellow swallowtail) (Eukaryotes > Animals > Insects > Lepidoptera)
Derived from the reference map by orthology, which does not show that the pathway is active here.

[Reaction sequence 1]
Step 1: Propanoyl-CoA <=> Propenoyl-CoA. Electron-transferring flavoprotein + Propanoyl-CoA <=> Reduced electron-transferring flavoprotein + Propenoyl-CoA (R04432, EC 1.3.8.1). Catalysed by butyryl-CoA dehydrogenase: Arc42 (106711086). Alternatively: Propanoyl-CoA + Oxygen <=> Propenoyl-CoA + Hydrogen peroxide (R12356, EC 1.3.3.6). Catalysed by acyl-CoA oxidase: 106716854, ACOX1 (106716855), 106716871, 106716922, 106716923, 106720621, Acox3 (106720624).
Step 2: Propenoyl-CoA <=> 3-Hydroxypropionyl-CoA. 3-Hydroxypropionyl-CoA <=> Propenoyl-CoA + H2O (R03045, EC 4.2.1.17). Catalysed by enoyl-CoA hydratase: Echs1 (106718227); enoyl-CoA hydratase / long-chain 3-hydroxyacyl-CoA dehydrogenase: Mtpalpha (106719824).
Step 3: 3-Hydroxypropionyl-CoA => 3-Hydroxypropanoate. 3-Hydroxypropanoate + CoA <=> 3-Hydroxypropionyl-CoA + H2O (R03158, EC 3.1.2.4). Catalysed by 3-hydroxyisobutyryl-CoA hydrolase: Hibch (106714316).
Step 4: 3-Hydroxypropanoate <=> 3-Oxopropanoate. 3-Hydroxypropanoate + NAD+ <=> 3-Oxopropanoate + NADH + H+ (R01608, EC 1.1.1.59). Catalysed by 3-hydroxyisobutyrate/3-hydroxypropionate dehydrogenase: hibadh (106707996).
Step 5: 3-Oxopropanoate => Acetyl-CoA. 3-Oxopropanoate + CoA + NAD+ <=> Acetyl-CoA + CO2 + NADH + H+ (R00705, EC 1.2.1.18, 1.2.1.27). Catalysed by malonate-semialdehyde dehydrogenase (acetylating) / methylmalonate-semialdehyde dehydrogenase: 106710889. Alternatively: 3-Oxopropanoate + CoA + NADP+ <=> Acetyl-CoA + CO2 + NADPH + H+ (R00706, EC 1.2.1.18). Catalysed by malonate-semialdehyde dehydrogenase (acetylating) / methylmalonate-semialdehyde dehydrogenase: 106710889.

[Further reactions]
Propanoyl-CoA <=> Propionyladenylate. Propionyladenylate + CoA <=> AMP + Propanoyl-CoA (R00926, EC 6.2.1.1, 6.2.1.17). Catalysed by acetyl-CoA synthetase: AcCoAS (106719851); propionyl-CoA synthetase: 106714329.
Propionyladenylate <=> Propanoate. ATP + Propanoate <=> Diphosphate + Propionyladenylate (R01354, EC 6.2.1.1, 6.2.1.17). Catalysed by acetyl-CoA synthetase: AcCoAS; propionyl-CoA synthetase: 106714329.
Thiamin diphosphate + 2-Oxobutanoate => 2-(alpha-Hydroxypropyl)thiamine diphosphate. 2-Oxobutanoate + Thiamin diphosphate <=> 2-(alpha-Hydroxypropyl)thiamine diphosphate + CO2 (R10996, EC 1.2.4.4). Catalysed by 2-oxoisovalerate dehydrogenase E1 component subunit alpha: BckdhA (106714627); 2-oxoisovalerate dehydrogenase E1 component subunit beta: BckdhB (106720197).
2-(alpha-Hydroxypropyl)thiamine diphosphate + Enzyme N6-(lipoyl)lysine <=> Enzyme N6-(S-propyldihydrolipoyl)lysine + Thiamin diphosphate (R10997, EC 1.2.4.4). Catalysed by 2-oxoisovalerate dehydrogenase E1 component subunit alpha: BckdhA; 2-oxoisovalerate dehydrogenase E1 component subunit beta: BckdhB.
Enzyme N6-(S-propyldihydrolipoyl)lysine => Enzyme N6-(dihydrolipoyl)lysine + Propanoyl-CoA. Propanoyl-CoA + Enzyme N6-(dihydrolipoyl)lysine <=> CoA + Enzyme N6-(S-propyldihydrolipoyl)lysine (R10998, EC 2.3.1.168). Catalysed by 2-oxoisovalerate dehydrogenase E2 component (dihydrolipoyl transacylase): Dbct (106714801).
Enzyme N6-(dihydrolipoyl)lysine => Enzyme N6-(lipoyl)lysine. Enzyme N6-(dihydrolipoyl)lysine + NAD+ <=> Enzyme N6-(lipoyl)lysine + NADH + H+ (R07618, EC 1.8.1.4). Catalysed by dihydrolipoyl dehydrogenase: DLDH (106716539).
beta-Alanine <=> 3-Oxopropanoate. beta-Alanine + 2-Oxoglutarate <=> 3-Oxopropanoate + L-Glutamate (R00908, EC 2.6.1.19). Catalysed by 4-aminobutyrate aminotransferase / (S)-3-amino-2-methylpropionate transaminase: Gabat (106710738).
(S)-Methylmalonate semialdehyde => Propanoyl-CoA. (S)-Methylmalonate semialdehyde + CoA + NAD+ <=> Propanoyl-CoA + CO2 + NADH + H+ (R00935, EC 1.2.1.27). Catalysed by malonate-semialdehyde dehydrogenase (acetylating) / methylmalonate-semialdehyde dehydrogenase: 106710889.
Succinate <=> Succinyl-CoA. GTP + Succinate + CoA <=> GDP + Orthophosphate + Succinyl-CoA (R00432, EC 6.2.1.4). Catalysed by succinyl-CoA synthetase alpha subunit: Scsalpha1 (106707688); succinyl-CoA synthetase beta subunit: ScsbetaA (106712455), ScsbetaG (106720446).
2-Hydroxybutanoic acid <=> 2-Oxobutanoate. 2-Hydroxybutanoic acid + NAD+ <=> 2-Oxobutanoate + NADH + H+ (R01000, EC 1.1.1.27). Catalysed by L-lactate dehydrogenase: Ldh (106715895).

[Compounds on the reference map, across all species]
Acetyl-CoA; Oxaloacetate; Succinate; Thiamin diphosphate; Malonyl-CoA; Succinyl-CoA; beta-Alanine; Propanoyl-CoA; 2-Oxobutanoate; Glycerone phosphate; Propanoate; (S)-Lactate; 3-Oxopropanoate; (S)-Lactaldehyde; Propanal; Acrylic acid; Methylglyoxal; Propane-1,2-diol; (S)-Methylmalonyl-CoA; Propynoate; Lactoyl-CoA; Propenoyl-CoA; 3-Hydroxypropanoate; (R)-Methylmalonyl-CoA; Methylmalonate; 2-Methylcitrate; beta-Alanyl-CoA; Propanoyl phosphate; (Z)-But-2-ene-1,2,3-tricarboxylate; (2S,3R)-3-Hydroxybutane-1,2,3-tricarboxylate; Hydroxyacetone; 3-Hydroxypropionyl-CoA; Propane-1-ol; Propionyladenylate; 2-Hydroxybutanoic acid; 3-Oxopropionyl-CoA; (S)-Methylmalonate semialdehyde; Enzyme N6-(lipoyl)lysine; Enzyme N6-(dihydrolipoyl)lysine; 2-(alpha-Hydroxypropyl)thiamine diphosphate; Enzyme N6-(S-propyldihydrolipoyl)lysine; 2-Methyl-trans-aconitate

This pathway is Propanoate metabolism - Papilio machaon (common yellow swallowtail).
KEGG pathway pmac00640
Class: Metabolism > Carbohydrate metabolism

[Modules complete in this genome]
Malonate semialdehyde pathway, propanoyl-CoA => acetyl-CoA (M00013)

[Related pathways]
Glycolysis / Gluconeogenesis; Citrate cycle (TCA cycle); Glycine, serine and threonine metabolism; Cysteine and methionine metabolism; Valine, leucine and isoleucine degradation; beta-Alanine metabolism; Pyruvate metabolism; Pantothenate and CoA biosynthesis
